A KEGG organism pathway
Organism: Flavobacterium johnsoniae UW101 (Prokaryotes > Bacteria > Bacteroidota > Flavobacterium)
Projected from a reference pathway through KEGG orthologs, so not all of it need apply to this organism.

## Reactions
* OPC8-CoA => trans-2-Enoyl-OPC8-CoA. OPC8-CoA + FAD <=> trans-2-Enoyl-OPC8-CoA + FADH2 (R07888, EC 1.3.3.6). Catalysed by acyl-CoA oxidase: Fjoh_3394.
* 3-Oxo-OPC8-CoA => OPC6-CoA. OPC6-CoA + Acetyl-CoA <=> CoA + 3-Oxo-OPC8-CoA (R07891, EC 2.3.1.16). Catalysed by acetyl-CoA acyltransferase: Fjoh_4755.
* OPC6-CoA => trans-2-Enoyl-OPC6-CoA. OPC6-CoA + FAD <=> trans-2-Enoyl-OPC6-CoA + FADH2 (R07892, EC 1.3.3.6). Catalysed by acyl-CoA oxidase: Fjoh_3394.
* 3-Oxo-OPC6-CoA => OPC4-CoA. OPC4-CoA + Acetyl-CoA <=> CoA + 3-Oxo-OPC6-CoA (R07895, EC 2.3.1.16). Catalysed by acetyl-CoA acyltransferase: Fjoh_4755.
* OPC4-CoA => trans-2-Enoyl-OPC4-CoA. OPC4-CoA + FAD <=> trans-2-Enoyl-OPC4-CoA + FADH2 (R07896, EC 1.3.3.6). Catalysed by acyl-CoA oxidase: Fjoh_3394.
* 3-Oxo-OPC4-CoA => (+)-7-Isojasmonic acid CoA. (+)-7-Isojasmonic acid CoA + Acetyl-CoA <=> CoA + 3-Oxo-OPC4-CoA (R07899, EC 2.3.1.16). Catalysed by acetyl-CoA acyltransferase: Fjoh_4755.
* Phosphatidylcholine => (9Z,12Z,15Z)-Octadecatrienoic acid. Phosphatidylcholine + H2O <=> 1-Acyl-sn-glycero-3-phosphocholine + (9Z,12Z,15Z)-Octadecatrienoic acid (R07859, EC 3.1.1.4). Catalysed by phospholipase A1/A2: Fjoh_4607.
* Phosphatidylcholine => (9Z,12Z,15Z)-Octadecatrienoic acid. Phosphatidylcholine + H2O <=> 2-Acyl-sn-glycero-3-phosphocholine + (9Z,12Z,15Z)-Octadecatrienoic acid (R07860, EC 3.1.1.32). Catalysed by phospholipase A1/A2: Fjoh_4607.

Name of this pathway: alpha-Linolenic acid metabolism - Flavobacterium johnsoniae UW101
KEGG pathway fjo00592
Class: Metabolism > Lipid metabolism
